Organism: Chryseobacterium defluvii. Proteins placed by automatic annotation (unreviewed entries).

Sub-pathway: N-formimidoyl-L-glutamate from L-histidine
Step 1 of 3: histidine ammonia-lyase (EC 4.3.1.3). Genes: BCF58_3355 (A0A495S9T2), HNP38_003437 (A0A840KJK1)
  L-histidine = trans-urocanate + NH4(+) [RHEA:21232]
Step 2 of 3: urocanate hydratase (EC 4.2.1.49). Genes: BCF58_1098 (A0A495SQU8), HNP38_001081 (A0A840K921)
  4-imidazolone-5-propanoate = trans-urocanate + H2O [RHEA:13101]

Sub-pathway: L-glutamate from N-formimidoyl-L-glutamate (hydrolase route)
Step 1 of 1: formimidoylglutamase (EC 3.5.3.8). Genes: hutG (BCF58_0134, A0A495SN26), hutG (HNP38_002860, A0A840KIP4)
  N-formimidoyl-L-glutamate + H2O = formamide + L-glutamate [RHEA:22492]

Pathway: L-histidine degradation into L-glutamate (amino-acid degradation) in Chryseobacterium defluvii.
